Organism: Solanum lycopersicum
Source: TomatoCyc table of 20230103 (computationally predicted pathway/genome database)

Reaction steps:
1. methylsalicylate + H2O => H+ + salicylate + methanol (EC 3.1.1.1)
   enzyme: methylsalicylate esterase, encoded by Solyc01g108720.2, Solyc02g065240.3, Solyc02g065253.2, Solyc02g065270.1
2. acibenzolar-S-methyl + H2O => acibenzolar + methanol (EC 3.1.1.1)
   no enzyme is linked to this step in the database

Genes (4): Solyc01g108720, Solyc02g065240, Solyc02g065253, Solyc02g065270

This is the pathway methylsalicylate degradation

Identifier: PWY18C3-24
Pathway class: Metabolic Clusters; Phenylpropanoid Derivative Degradation
Linked pathways: methylsalicylate -> methylsalicylate biosynthesis
Expected taxonomic range: Magnoliopsida
Expected taxonomic range: Magnoliopsida
References: PMID 2088175, 11459065, 7858199, 17746925, 9489012, 12297650, 18631626, 8758979, 8624439, 17108957, 15337097, 17834449, 12837250, 22785561, 22699612, 19820324, 21535470, 25584724, 27303403, 20687805, 19131332, 17916738, 14673096, 12223676, 15668381, 20621100

Summary (from the reference record of this pathway):
The conversion of methylsalicylate to salicylate is part of the systemic acquired resistance (SAR) in plants. Plant defense is based on the interaction between pathogen and host on the molecular level, often referred to as gene-for-gene interaction [PMID 2088175] which elicits a response such as ion flux changes, increased production of reactive oxygen species (ROS) or the release/production of salicylate, nitric oxide and increased expression of pathogen related (PR) genes [PMID 11459065]. The hydroxybenzoate salicylate has been recognized as a stress hormone that functions as a signal in the SAR pathway in plants [PMID 7858199]. It has been proposed to be involved in the activation of plant defensive actions at both the infection as well as distal, uninfected sites, hence acting systemically. Plants attacked by pathogens often accumulate high amounts of salicylate [PMID 17746925]. Salicylate can be metabolized in plants in various ways and may occur as a methylated [PMID 9489012] (see methylsalicylate biosynthesis) or glucose conjugated compound [PMID 12297650] (compare also with phenylpropanoid volatiles glycoconjugation (tomato)). The expression of pathogen related (PR) genes in tobacco when infected with the tobacco mosaic virus (TMV) is similar to PR gene expressions after treatment with exogenous salicylate [PMID 18631626]. At the same time levels of methylsalicylate rise up in response to pathogen invasion. Aside from pathogen infections systemic acquired resistance (SAR) has been reported to be induced by a number of chemicals such as the above mentioned salicylate but also the synthetic compound acibenzolar-S-methyl [PMID 8758979] and at least for local resistance 2,2,2,2'-tetra-fluoroacetophenone [PMID 20687805, 19131332]. The former is widely used in agriculture because of its low toxicological impact on plants compared to commercially used pesticides [PMID 8624439]. The plant immune system is fine-tuned to attacks of pathogens and may respond directly or indirectly in various ways, for instance in form of a hypersensitive response (HR) [PMID 17108957]. There are still many open questions regarding the SAR immune response in plants but a clearer picture of the process has been obtained over the last years (reviewed in [PMID 7858199]). Although salicylate has been reported to be involved in many developmental processes in plants including thermogenesis [PMID 17834449] and stresses of biotic or abiotic nature the main focus of research was upon its role in plant immune responses and respective signaling pathways. The mechanism through which salicylate operates in the SAR immune response appears to be via methylsalicylate, which functions as a mobile signal in the phloem [PMID 17916738] and is re-converted to salicylate at the target issues by the action of the methylsalicylate esterase. The released salicylate then initiates the SAR response and induces the expression of NPR genes [PMID 15337097]. The latter, particularly NPR1 might be induced via redox changes [PMID 12837250] and has also been shown to interact with other NPR genes [PMID 22785561, 22699612]. However, not all immune responses in plants are upregulated in the same way. Some defense related pathways are responsive to salicylate but independent of NPR1 [PMID 19820324, 21535470]. Consequently, salicylate may not act as an receptor in the traditional sense but through many targets in various developmental processes related to biochemistry, physiology and pathology in plants and animals ([PMID 14673096, 25584724] and summarized in [PMID 27303403]). The purified methylsalicylate esterase from Nicotiana tabacum (SABP2) [PMID 12223676] was studied with respect to local and systemic resistance against the tobacco mosaic virus (TMV) [PMID 14673096]. Biochemical and structural research of the protein revealed the high affinity towards salicylate which allows the regulation of the enzyme at distal, unaffected tissues. The catalytic triad characteristic for the α/β hydrolase superfamily (Ser-81, His-238, and Asp-210) was present in SABP2 with Ser-81 being determined as essential for esterase activity [PMID 15668381]. The SABP2 encoded protein was shown to also catalyze the conversion of acibenzolar-S-methyl to acibenzolar. Interestingly, SABP2 silenced plants treated with acibenzolar-S-methyl (ASM) were unable to induce the expression of pathogenesis related (PR) genes, especially PR-1 whereas the same plants treated with the esterase product, i.e. acibenzolar elicit a SAR response. This indicates that the SABP2 encoded methylsalicylate esterase does not act as receptor in the SAR immune response but rather as a biochemical mediator in the SAR signaling pathway [PMID 20621100]. In contrast to tobacco which has very low concentrations of salicylate in non-induced tissues, potato (Solanum tuberosum) contains naturally rather high amounts of salicylate. Nevertheless, the methylsalicyl esterase (MES1) characterized from potato exhibited not only comparable biochemical properties but also, via its catalyzed reaction to form salicylate from methylsalicylate, elicited corresponding immune responses in this plant. In general, silencing of MES1 in Solanum tuberosum resulted in a different SAR, increased the level of methylsalicylate at induced leaves under concurrent decreased levels of salicylate at distal, untreated tissues and diminished the expression of pathogen-related (PR) genes, e.g. PR-1 [PMID 20687805].
